Organism: Homo sapiens

Components:
1. USP30 (Ubiquitin carboxyl-terminal hydrolase 30, UniProt Q70CQ3)
2. TMEM147 (BOS complex subunit TMEM147, UniProt Q9BVK8)
3. PACC1 (Proton-activated chloride channel, UniProt Q9H813)
4. NANS (N-acetylneuraminate-9-phosphate synthase, UniProt Q9NR45)

hu.MAP: huMAP3_03827.1
Evidence: machine learning method evidence used in automatic assertion (ECO:0008004)

Complex: Predicted complex NANS-PACC1-TMEM147-USP30
Complex Portal accession: CPX-15800